Organism: Salinivibrio kushneri AL184, genome GCF_005280275.1 (Gammaproteobacteria); 11 of 18 orthologous groups of one pathway present.

- GlpA, Glycerol-3-phosphate dehydrogenase (COG0578; EC 1.1.5.3): FCN78_RS08010 (WP_077659787.1, 564 aa), FCN78_RS14420 (WP_077658959.1, 513 aa)
  a quinone + sn-glycerol 3-phosphate = dihydroxyacetone phosphate + a quinol
- GpsA, Glycerol-3-phosphate dehydrogenase (COG0240; EC 1.1.1.94): FCN78_RS01020 (WP_077649584.1, 339 aa)
  (1) sn-glycerol 3-phosphate + NAD(+) = dihydroxyacetone phosphate + NADH + H(+). (2) sn-glycerol 3-phosphate + NADP(+) = dihydroxyacetone phosphate + NADPH + H(+)
- Idi, Isopentenyldiphosphate isomerase (COG1443; EC 5.3.3.2): FCN78_RS11175 (WP_077659272.1, 182 aa)
  isopentenyl diphosphate = dimethylallyl diphosphate
- LldD, Isopentenyl-diphosphate delta-isomerase (COG1304; EC 5.3.3.2): FCN78_RS01675 (WP_077484127.1, 386 aa)
  isopentenyl diphosphate = dimethylallyl diphosphate
- Dxr, 1-deoxy-D-xylulose 5-phosphate reductoisomerase (COG0743; EC 1.1.1.267): FCN78_RS03280 (WP_077659566.1, 398 aa)
  2-C-methyl-D-erythritol 4-phosphate + NADP(+) = 1-deoxy-D-xylulose 5-phosphate + NADPH + H(+)
- IspA, Geranylgeranyl pyrophosphate synthase (COG0142; EC 2.5.1.10): FCN78_RS03515 (WP_077456992.1, 299 aa), FCN78_RS11470 (WP_069361674.1, 323 aa)
  isopentenyl diphosphate + (2E)-geranyl diphosphate = (2E,6E)-farnesyl diphosphate + diphosphate
- IspD, 2-C-methyl-D-erythritol 4-phosphate cytidylyltransferase (COG1211; EC 2.7.7.60): FCN78_RS02795 (WP_077520998.1, 222 aa)
  2-C-methyl-D-erythritol 4-phosphate + CTP + H(+) = 4-CDP-2-C-methyl-D-erythritol + diphosphate
- IspE, 4-diphosphocytidyl-2-C-methyl-D-erythritol 2-phosphate synthase (COG1947; EC 2.7.1.148): FCN78_RS03935 (WP_077658814.1, 285 aa)
  4-CDP-2-C-methyl-D-erythritol + ATP = 4-CDP-2-C-methyl-D-erythritol 2-phosphate + ADP + H(+)
- IspF, 2-C-methyl-D-erythritol 2,4-cyclodiphosphate synthase (COG0245; EC 4.6.1.12): FCN78_RS02800 (WP_069363465.1, 160 aa)
  4-CDP-2-C-methyl-D-erythritol 2-phosphate = 2-C-methyl-D-erythritol 2,4-cyclic diphosphate + CMP
- IspG, 4-hydroxy-3-methylbut-2-enyl diphosphate synthase IspG/GcpE (COG0821; EC 1.17.7.1;EC 1.17.7.3): FCN78_RS10085 (WP_069363245.1, 375 aa)
  (2E)-4-hydroxy-3-methylbut-2-enyl diphosphate + 2 oxidized [2Fe-2S]-[ferredoxin] + H2O = 2-C-methyl-D-erythritol 2,4-cyclic diphosphate + 2 reduced [2Fe-2S]-[ferredoxin] + H(+); (2E)-4-hydroxy-3-methylbut-2-enyl diphosphate + oxidized [flavodoxin] + H2O + 2 H(+) = 2-C-methyl-D-erythritol 2,4-cyclic diphosphate + reduced [flavodoxin]
- IspH, 4-Hydroxy-3-methylbut-2-enyl diphosphate reductase IspH (COG0761; EC 1.17.7.4): FCN78_RS10785 (WP_077458694.1, 314 aa)
  (1) isopentenyl diphosphate + 2 oxidized [2Fe-2S]-[ferredoxin] + H2O = (2E)-4-hydroxy-3-methylbut-2-enyl diphosphate + 2 reduced [2Fe-2S]-[ferredoxin] + 2 H(+). (2) dimethylallyl diphosphate + 2 oxidized [2Fe-2S]-[ferredoxin] + H2O = (2E)-4-hydroxy-3-methylbut-2-enyl diphosphate + 2 reduced [2Fe-2S]-[ferredoxin] + 2 H(+)
Not found in this genome: DAK1 (COG2376), GldA (COG0371), PksG (COG3425), HMG1 (COG1257), ERG12 (COG1577), ERG8 (COG3890), MVD1 (COG3407)

Pathway or system: Isoprenoid biosynthesis.
